Organism: Roseateles oligotrophus. Proteins placed by automatic annotation (unreviewed entries).

Member: 6-carboxytetrahydropterin synthase (EC 4.1.2.50). Genes: HNP55_000948 (A0A840L6K1)
  7,8-dihydroneopterin 3'-triphosphate + H2O = 6-carboxy-5,6,7,8-tetrahydropterin + triphosphate + acetaldehyde + 2 H(+) [RHEA:27966]
Member: 7-carboxy-7-deazaguanine synthase (EC 4.3.99.3). Genes: queE (HNP55_000947, A0A840L6W7)
  6-carboxy-5,6,7,8-tetrahydropterin + H(+) = 7-carboxy-7-carbaguanine + NH4(+) [RHEA:27974]
Member: 7-cyano-7-deazaguanine synthase (EC 6.3.4.20). Genes: queC (HNP55_001446, A0A840L567)
  7-carboxy-7-carbaguanine + NH4(+) + 2 ATP = 7-cyano-7-carbaguanine + 2 AMP + 2 diphosphate + 2 H(+) [RHEA:27982]

Pathway: 7-cyano-7-deazaguanine biosynthesis (purine metabolism) in Roseateles oligotrophus.
